A KEGG organism pathway
Organism: Pengzhenrongella phosphoraccumulans (Prokaryotes > Bacteria > Actinomycetota > Pengzhenrongella)
Genes are placed on KEGG's reference pathway by orthology. The organism may not use every step.

[Reactions]
3-Hydroxyanthranilate => Cinnavalininate. 2 3-Hydroxyanthranilate + 4 Oxygen <=> Cinnavalininate + 2 Superoxide + 2 Hydrogen peroxide + 2 H+ (R02670, EC 1.11.1.6). Catalysed by catalase: VTA80_17995.
Indole-3-acetaldehyde => Indole-3-acetate. Indole-3-acetaldehyde + NAD+ + H2O <=> Indole-3-acetate + NADH + H+ (R02678, EC 1.2.1.3). Catalysed by aldehyde dehydrogenase (NAD+): VTA80_03035, VTA80_20160.
2-Oxoadipate => Glutaryl-CoA. 2-Oxoadipate + CoA + NAD+ <=> Glutaryl-CoA + CO2 + NADH + H+ (R01933, EC 1.2.1.-). Catalysed by dihydrolipoyl dehydrogenase: lpdA (VTA80_02645).
Acetoacetyl-CoA => Acetyl-CoA. 2 Acetyl-CoA <=> CoA + Acetoacetyl-CoA (R00238, EC 2.3.1.9). Catalysed by acetyl-CoA C-acetyltransferase: VTA80_02280, VTA80_04330, VTA80_07830.
5-Hydroxyindoleacetaldehyde => 5-Hydroxyindoleacetate. 5-Hydroxyindoleacetaldehyde + NAD+ + H2O <=> 5-Hydroxyindoleacetate + H+ + NADH (R04903, EC 1.2.1.3). Catalysed by aldehyde dehydrogenase (NAD+): VTA80_03035, VTA80_20160.

This pathway is Tryptophan metabolism - Pengzhenrongella phosphoraccumulans.
KEGG pathway pphp00380
Class: Metabolism > Amino acid metabolism
